Organism: Solanum lycopersicum
Source: MapMan bin assignment (PLAZA 5.0)

Genes assigned to this bin (8):
- LOC101247086 (mechanosensitive ion channel protein 2, chloroplastic)
- LOC101251284 (mechanosensitive ion channel protein 8-like)
- LOC101254787 (mechanosensitive ion channel protein 2, chloroplastic)
- LOC101256526 (mechanosensitive ion channel protein 1, mitochondrial-like)
- LOC101256811 (mechanosensitive ion channel protein 1, mitochondrial)
- LOC101263769 (mechanosensitive ion channel protein 6)
- Solyc08g061980.4
- Solyc12g094420.2

MapMan bin: Solute transport > channels > mechanosensitive ion channel (MSL)
Identifier: 24.3.5
Parent bin: Solute transport > channels
